MapMan bin: Chromatin organisation > post-translational histone modification > PRC1 bifunctional histone ubiquitination and methylation reader complex > associated factors
Species: Vaccinium macrocarpon
Database: MapMan bin assignment (PLAZA 5.0)
Identifier: 12.3.6.2
Parent bin: Chromatin organisation > post-translational histone modification > PRC1 bifunctional histone ubiquitination and methylation reader complex
Child terms with annotated genes: Chromatin organisation > post-translational histone modification > PRC1 bifunctional histone ubiquitination and methylation reader complex > associated factors > methylation reader (SHL/EBS) (4); Chromatin organisation > post-translational histone modification > PRC1 bifunctional histone ubiquitination and methylation reader complex > associated factors > methylation reader (Alfin) (7); Chromatin organisation > post-translational histone modification > PRC1 bifunctional histone ubiquitination and methylation reader complex > associated factors > regulatory protein (VAL) (4)

Chromatin organisation > post-translational histone modification > PRC1 bifunctional histone ubiquitination and methylation reader complex > associated factors > methylation reader (SHL/EBS) (4):
vmacro03666 vmacro09353 vmacro12173 vmacro17454

Chromatin organisation > post-translational histone modification > PRC1 bifunctional histone ubiquitination and methylation reader complex > associated factors > methylation reader (Alfin) (7):
vmacro01626, vmacro06309, vmacro06964, vmacro10039, vmacro19818, vmacro20284, vmacro22215

Chromatin organisation > post-translational histone modification > PRC1 bifunctional histone ubiquitination and methylation reader complex > associated factors > regulatory protein (VAL) (4):
vmacro14639, vmacro15869, vmacro08937, vmacro09560
